Organism: Nonomuraea mesophila. Proteins placed by automatic annotation (unreviewed entries).

Sub-pathway: dUMP from dCTP
Step 1 of 1: dCTP deaminase (dUMP-forming) (EC 3.5.4.30). Genes: dcd (E1295_00795, A0A4R5FZB1)
  dCTP + 2 H2O = dUMP + NH4(+) + diphosphate [RHEA:19205]

Sub-pathway: dUMP from dCTP (dUTP route)
Step 2 of 2: dUTP diphosphatase (EC 3.6.1.23). Genes: dut (E1295_12685, A0A4R5FSX4)
  dUTP + H2O = dUMP + diphosphate + H(+) [RHEA:10248]

Pathway: dUMP biosynthesis (pyrimidine metabolism) in Nonomuraea mesophila.
